AGORA2 Weissella koreensis KCTC 3621: Nucleotide salvage pathway
Organism: Weissella koreensis KCTC 3621
4 reactions and 5 genes.

reaction | equation | compartment | EC | gene rule | PMID
Adenine Phosphoribosyltransferase | Adenine + 5-Phospho-alpha-D-ribose 1-diphosphate → AMP + Diphosphate | cytosol | 2.4.2.7, 2.4.2.8 | JC2156_RS02305 | -
Guanine Phosphoribosyltransferase | Guanine + 5-Phospho-alpha-D-ribose 1-diphosphate → GMP + Diphosphate | cytosol | 2.4.2.22, 2.4.2.7, 2.4.2.8 | JC2156_RS00300 or JC2156_RS01095 | -
Hypoxanthine Phosphoribosyltransferase (Hypoxanthine) | Hypoxanthine + 5-Phospho-alpha-D-ribose 1-diphosphate → IMP + Diphosphate | cytosol | 2.4.2.8 | JC2156_RS01095 or JC2156_RS00300 | -
uracil phosphoribosyltransferase | 5-Phospho-alpha-D-ribose 1-diphosphate + uracil → Diphosphate + UMP | cytosol | 2.4.2.9 | JC2156_RS02565 and (JC2156_RS02565 or JC2156_RS07415) | -